One subsystem of AGORA2 Gordonia terrae NBRC 100016, a genome-scale metabolic model of Gordonia terrae NBRC 100016, version 2.01: 4 reactions and 9 genes.
Reactions are grouped by the subsystem they have in other AGORA2 strains.

1. (5-Glutamyl)-peptide:amino-acid 5-glutamyltransferase, EC 2.3.2.2
   L-3-Cyanoalanine + L-glutamate + proton <-> gamma-Glutamyl-beta-cyanoalanine + Water  (cytoplasm)
   Genes: g.241256.CDS.2312 or g.241256.CDS.1911
   MetaNetX MNXR74185

2. (5-Glutamyl)-peptide:amino-acid 5-glutamyltransferase, EC 2.3.2.2
   L-3-Cyanoalanine + L-glutamate + 2 proton -> gamma-Glutamyl-3-aminopropiononitrile + Carbon dioxide + Water  (cytoplasm)
   Genes: g.241256.CDS.1911 or g.241256.CDS.2312
   MetaNetX MNXR79647

3. Alanyl Aminopeptidase (Cys-Gly), EC 3.4.11.1, 3.4.11.2, 3.4.11.23, 3.4.13.-, 3.4.13.18
   L-cysteinylglycine + Water -> L-cysteine + Glycine  (cytoplasm)
   Genes: g.241256.CDS.1632 or g.241256.CDS.3219 or g.241256.CDS.810 or g.241256.CDS.1789 or g.241256.CDS.2 or g.241256.CDS.420 or g.241256.CDS.459
   Rhea 28786; KEGG R00899; MetaNetX MNXR95828

4. Gamma-glutamyltransferase, EC 2.3.2.2
   L-cysteinylglycine + L-glutamate -> Reduced glutathione + Water  (cytoplasm)
   Genes: g.241256.CDS.2312 or g.241256.CDS.1911
   MetaNetX MNXR31648

Genes: g.241256.CDS.2312, g.241256.CDS.1911, g.241256.CDS.1632, g.241256.CDS.3219, g.241256.CDS.810, g.241256.CDS.1789, g.241256.CDS.2, g.241256.CDS.420, g.241256.CDS.459

Subsystem: Glutathione metabolism